Pathway: Sulfur metabolism - Campylobacter jejuni subsp. jejuni NCTC 11168 = ATCC 700819
KEGG pathway cje00920
Organism: Campylobacter jejuni subsp. jejuni NCTC 11168 = ATCC 700819 (Prokaryotes > Bacteria > Campylobacterota > Campylobacter)
Genes are placed on KEGG's reference pathway by orthology. The organism may not use every step.
Class: Metabolism > Energy metabolism

Sulfur is an essential element for life and the metabolism of organic sulfur compounds plays an important role in the global sulfur cycle. Sulfur occurs in various oxidation states ranging from +6 in sulfate to -2 in sulfide (H2S). Sulfate reduction can occur in both an energy consuming assimilatory pathway and an energy producing dissimilatory pathway. The assimilatory pathway, which is found in a wide range of organisms, produces reduced sulfur compounds for the biosynthesis of S-containing amino acids and does not lead to direct excretion of sulfide. In the dissimilatory pathway, which is restricted to obligatory anaerobic bacterial and archaeal lineages, sulfate (or sulfur) is the terminal electron acceptor of the respiratory chain producing large quantities of inorganic sulfide. Both pathways start from the activation of sulfate by reaction with ATP to form adenylyl sulfate (APS). In the assimilatory pathway APS is converted to 3'-phosphoadenylyl sulfate (PAPS) and then reduced to sulfite, and sulfite is further reduced to sulfide by the assimilatory sulfite reductase. In the dissimilatory pathway APS is directly reduced to sulfite, and sulfite is further reduced to sulfide by the dissimilatory sulfite reductase. The capacity for oxidation of sulfur is quite widespread among bacteria and archaea, comprising phototrophs and chemolithoautotrophs. The SOX (sulfur-oxidation) system is a well-known sulfur oxidation pathway and is found in both photosynthetic and non-photosynthetic sulfur-oxidizing bacteria. Green sulfur bacteria and purple sulfur bacteria carry out anoxygenic photosynthesis with reduced sulfur compounds such as sulfide and elemental sulfur, as well as thiosulfate (in some species with the SOX system), as the electron donor for photoautotrophic growth. In some chemolithoautotrophic sulfur oxidizers (such as Thiobacillus denitrificans), it has been suggested that dissimilatory sulfur reduction enzymes operate in the reverse direction, forming a sulfur oxidation pathway from sulfite to APS and then to sulfate.

Cysteine biosynthesis, serine => cysteine (module M00021, complete in this genome)
(1) L-Serine => O-Acetyl-L-serine. L-Serine + Acetyl-CoA <=> O-Acetyl-L-serine + CoA (R00586, EC 2.3.1.30). Catalysed by serine O-acetyltransferase: cysE (Cj0763c).
(2) O-Acetyl-L-serine + Hydrogen sulfide => L-Cysteine. O-Acetyl-L-serine + Hydrogen sulfide <=> L-Cysteine + Acetate (R00897, EC 2.5.1.47). Catalysed by cysteine synthase: cysM (Cj0912c).

Further reactions
Sulfate <=> Adenylyl sulfate. ATP + Sulfate <=> Diphosphate + Adenylyl sulfate (R00529, EC 2.7.7.4). Catalysed by sulfate adenylyltransferase: Cj1609.
3'-Phosphoadenylyl sulfate => Adenylyl sulfate. 3'-Phosphoadenylyl sulfate + H2O <=> Adenylyl sulfate + Orthophosphate (R00508, EC 3.1.3.7). Catalysed by 3'(2'), 5'-bisphosphate nucleotidase: cysQ (Cj1681c).
L-Homoserine => O-Succinyl-L-homoserine. Succinyl-CoA + L-Homoserine <=> CoA + O-Succinyl-L-homoserine (R01777, EC 2.3.1.46). Catalysed by homoserine O-succinyltransferase/O-acetyltransferase: metA (Cj1726c).

Compounds on the reference map, across all species
Acetate; Succinate; 3'-Phosphoadenylyl sulfate; Adenosine 3',5'-bisphosphate; Sulfate; L-Serine; L-Methionine; Acetaldehyde; Sulfur; Sulfite; L-Cysteine; L-Homocysteine; Adenylyl sulfate; Taurine; L-Homoserine; Hydrogen sulfide; Thiosulfate; Methanethiol; Acrylic acid; Dimethyl sulfide; Propenoyl-CoA; O-Acetyl-L-serine; 3-Hydroxypropanoate; O-Succinyl-L-homoserine; 4-Methylthio-2-oxobutanoic acid; Trithionate; Tetrathionate; S-Methyl-L-methionine; 2-(Methylthio)ethanesulfonate; S,S-Dimethyl-beta-propiothetin; 3-(Methylthio)propanoate; Dimethyl sulfone; Dimethyl sulfoxide; Methanesulfonic acid; Alkanesulfonate; S-Sulfanylglutathione; Polysulfide; 3-(Methylthio)propanoyl-CoA; 3-(Methylthio)acryloyl-CoA; (2R)-2-Hydroxy-4-(methylsulfanyl)butanoate; (2R)-4-(Dimethylsulfaniumyl)-2-hydroxybutanoate; Protein-trisulfide; 3-Aminopropyl(dimethyl)sulfanium; 3-Dimethylsulfoniopropionaldehyde

Modules complete in this genome
Cysteine biosynthesis, serine => cysteine (M00021)

Related pathways
Glycine, serine and threonine metabolism; Cysteine and methionine metabolism; Propanoate metabolism; Methane metabolism; Other carbon fixation pathways
